Sulfur relay system - Nitratifractor salsuginis
KEGG pathway nsa04122
Organism: Nitratifractor salsuginis (Prokaryotes > Bacteria > Campylobacterota > Nitratifractor)
Projected from a reference pathway through KEGG orthologs, so not all of it need apply to this organism.
Class: Genetic Information Processing > Folding, sorting and degradation

Interactions and regulation (reference wiring, genes placed by orthology)
* Key: -> activation, -| inhibition, => induced expression, =| repressed expression, --- binding, -+- dissociation, ..> indirect effect, -/- lost interaction, ... state change.
* Nitsa_1985 [moaD] --- Nitsa_0431 [moeB]/Nitsa_0878 [moeZR]
* Nitsa_1985 [moaD] -> Nitsa_1984 [MOCS2B]
* Nitsa_0007 [iscS] -> Nitsa_0431 [moeB]/Nitsa_0878 [moeZR]

Genes
* Nitsa_0007: Cysteine desulfurase [K04487; EC 2.8.1.7]
* Nitsa_2075: thiamine biosynthesis protein:ExsB [K00566; EC 2.8.1.13]
* Nitsa_1343: tRNA (5-methylaminomethyl-2-thiouridylate)-methyltransferase [K00566; EC 2.8.1.13]
* Nitsa_1984: molybdopterin biosynthesis MoaE protein [K03635; EC 2.8.1.12]
* Nitsa_1860: GTP cyclohydrolase subunit MoaA [K03639; EC 4.1.99.22]
* Nitsa_1985: thiamineS protein [K03636]
* Nitsa_0431: UBA/THIF-type NAD/FAD binding protein [K21029; EC 2.7.7.80]
* Nitsa_0878: Rhodanese domain protein [K21147; EC 2.7.7.80, 2.7.7.-, 2.8.1.11, 2.8.1.-]
* Nitsa_2082: GTP cyclohydrolase subunit MoaC [K03637; EC 4.6.1.17]
* Nitsa_1281: molybdopterin adenylyltransferase [K03831; EC 2.7.7.75]
* Nitsa_1624: sulfur carrier protein ThiS [K03154]
